cyanide degradation

Organism: Triticum urartu
Source: WheataCyc enzyme list, placed on PMN pathways by enzyme name (computationally predicted pathway/genome database)

Reaction steps:
1. L-cysteine + hydrogen cyanide => hydrogen sulfide + 3-cyano-L-alanine + H+ (EC 4.4.1.9; L-3-CYANOALANINE-SYNTHASE-RXN)
   enzyme: beta-cyanoalanine synthase, encoded by TuG1812G0200004557.01, TuG1812G0500003367.01, TuG1812G0200000022.01, TuG1812G0500004336.01

Genes (4): TuG1812G0200004557.01, TuG1812G0500003367.01, TuG1812G0200000022.01, TuG1812G0500004336.01

Identifier: P401-PWY
Pathway class: Degradation/Utilization/Assimilation - Other
Linked pathways: 3-cyano-L-alanine -> cyanide detoxification I; hydrogen cyanide -> ethylene biosynthesis I (plants)
Evidence in the reference record: experimental
References: PMID 10889265, 16593463, 5784950

Summary (from the reference record of this pathway):
General background: Cyanide is a byproduct of the biosynthesis of the plant hormone ethylene. The oxidation of the immediate precursor of ethylene, i.e. 1-aminocyclopropane-1-carboxylic acid produces cyanide which is converted to β-cyanoalanine [PMID 16593463] which is channeled towards asparagine biosynthesis (see cyanide detoxification I). β-cyanoalanine has also been found to be an effective defense molecule against a variety of predators [PMID 5784950]. About the pathway: Because of the catalytic activity of β-cyanoalanine synthase cyanide does not accumulate in plants but is metabolized and directed towards the formation of L-asparagine. The enzyme catalyzing the formation of the non-protein amino acid beta-cyanoalanine from cysteine and cyanide, i.e. β-cyanoalanine synthase has been partially purified and characterized in spinach and <Arabidopsis thaliana [PMID 10889265].
